# Solute transport > carrier-mediated transport > VIT family > metal cation transporter (MEB)

Organism: Tarenaya hassleriana
Source: MapMan bin assignment (PLAZA 5.0)

Genes assigned to this bin (3):
- THA.LOC104798903
- THA.LOC104811916
- THA.LOC104825147

Identifier: 24.2.12.2
Parent bin: Solute transport > carrier-mediated transport > VIT family
